S-adenosylmethioninamine biosynthesis in Aspergillus neoniger CBS 115656

Class: Amine and polyamine biosynthesis. Proteins placed by automatic annotation (unreviewed entries).

Other members. Genes: BO87DRAFT_302395 (A0A318YZ14)
